A KEGG organism pathway
Organism: Auxenochlorella protothecoides (Eukaryotes > Plants > Green algae > Trebouxiophyceae)
The steps and any description are KEGG's general ones. This genome's genes are matched to them by orthology.

[Reactions]
- 1-Phosphatidyl-D-myo-inositol => (GlcNAc)1 (Ino-P)1. UDP-N-acetyl-D-glucosamine + 1-Phosphatidyl-D-myo-inositol <=> UDP + G00143 (R05916, EC 2.4.1.198). Catalysed by phosphatidylinositol N-acetylglucosaminyltransferase subunit A: F751_4345; phosphatidylinositol N-acetylglucosaminyltransferase subunit C: F751_2621; dolichol phosphate-mannose biosynthesis regulatory protein: F751_0608.
- (GlcN)1 (Ino-P)1 => (GlcN)1 (Ino(acyl)-P)1. G00144 + Palmitoyl-CoA <=> G00145 + CoA (R05918, EC 2.3.-.-). Catalysed by glucosaminylphosphatidylinositol acyltransferase: F751_6317.
- (GlcN)1 (Ino(acyl)-P)1 => (GlcN)1 (Ino(acyl)-P)1 (Man)1. Dolichyl phosphate D-mannose + G00145 <=> Dolichyl phosphate + G00146 (R05919, EC 2.4.1.-). Catalysed by GPI mannosyltransferase 1 subunit M: F751_6140.
- (GlcN)1 (Ino(acyl)-P)1 (Man)1 <=> (GlcN)1 (Ino(acyl)-P)1 (Man)2. G00146 + Dolichyl phosphate D-mannose <=> G13128 + Dolichyl phosphate (R12350, EC 2.4.1.-). Catalysed by GPI mannosyltransferase 2: F751_2469.
- (GlcN)1 (Ino(acyl)-P)1 (Man)2 (EtN)1 (P)1 => (GlcN)1 (Ino(acyl)-P)1 (Man)3 (EtN)1 (P)1. Dolichyl phosphate D-mannose + G00148 <=> Dolichyl phosphate + G00149 (R05922, EC 2.4.1.-). Catalysed by GPI mannosyltransferase 3: F751_3711.
- (GlcN)1 (Ino(acyl)-P)1 (Man)3 (EtN)1 (P)1 => (GlcN)1 (Ino(acyl)-P)1 (Man)3 (EtN)2 (P)2. Phosphatidylethanolamine + G00149 <=> 1,2-Diacyl-sn-glycerol + G13044 (R08107, EC 2.7.-.-). Catalysed by GPI ethanolamine phosphate transferase 3 subunit O: F751_2916.
- C22963 => C22964. C22963 + H2O <=> C22964 + Unsaturated fatty acid (R13394, EC 3.1.1.-). Catalysed by post-GPI attachment to proteins factor 3: F751_4499.
- (GlcN)1 (Ino(acyl)-P)1 (Man)4 (EtN)1 (P)1 + Phosphatidylethanolamine => (GlcN)1 (Ino(acyl)-P)1 (Man)4 (EtN)2 (P)2. Phosphatidylethanolamine + G00140 <=> 1,2-Diacyl-sn-glycerol + G00141 (R05923, EC 2.7.-.-). Catalysed by GPI ethanolamine phosphate transferase 3 subunit O: F751_2916.
- C22966 => C22967. C22966 + H2O <=> C22967 + Unsaturated fatty acid (R13395, EC 3.1.1.-). Catalysed by post-GPI attachment to proteins factor 3: F751_4499.

[Other genes on the map]
- F751_3985: hypothetical protein [K05289]
- F751_4171: GPI transamidase component PIG-T-like protein [K05292]

[Compounds on the reference map, across all species]
Palmitoyl-CoA; Ethanolamine phosphate; Phosphatidylethanolamine; 1-Phosphatidyl-D-myo-inositol; (GlcNAc)1 (Ino-P)1; (GlcN)1 (Ino-P)1; (GlcN)1 (Ino(acyl)-P)1; (GlcN)1 (Ino(acyl)-P)1 (Man)1; (GlcN)1 (Ino(acyl)-P)1 (Man)2 (EtN)1 (P)1; (GlcN)1 (Ino(acyl)-P)1 (Man)3 (EtN)1 (P)1; UDP-N-acetyl-D-glucosamine; Dolichyl phosphate D-mannose; 6-(alpha-D-glucosaminyl)-1D-myo-inositol; (GlcN)1 (Ino(acyl)-P)1 (Man)3 (EtN)2 (P)2; (GlcN)1 (Man)3 (EtN)2 (P)2 (protein)1 (Ino-P)1; (GlcN)1 (Ino(acyl)-P)1 (Man)2; (GlcN)1 (Ino(acyl)-P)1 (Man)3 (EtN)3 (P)3 (protein)1; (GlcN)1 (Man)3 (EtN)3 (P)3 (protein)1 (Ino-P)1; (GlcN)1 (Ino(acyl)-P)1 (Man)3 (EtN)3 (P)3

The pathway described above: Glycosylphosphatidylinositol (GPI)-anchor biosynthesis - Auxenochlorella protothecoides
KEGG pathway apro00563
Class: Metabolism > Glycan biosynthesis and metabolism

Cell surface proteins can be attached to the cell membrane via the glycolipid structure called glycosylphosphatidylinositol (GPI) anchor. Hundreds of GPI-anchored proteins have been identified in many eukaryotes ranging from protozoa and fungi to mammals. All protein-linked GPI anchors share a common core structure, characterized by the substructure Man (a1-4) GlcN (a1-6) myo-inositol-1P-lipid. Biosynthesis of GPI anchors proceeds in three stages: (i) preassembly of a GPI precursor in the ER membrane, (ii) attachment of the GPI to the C-terminus of a newly synthesized protein in the lumen of the ER, and (iii) lipid remodeling and/or carbohydrate side-chain modifications in the ER and the Golgi. Defects of GPI anchor biosynthesis gene result in a genetic disorder, paroxysmal nocturnal hemoglobinuria.

[Related pathways]
- N-Glycan biosynthesis; Glycerophospholipid metabolism
